5-phospho-alpha-D-ribose 1-diphosphate biosynthesis in Photobacterium swingsii

Class: Metabolic intermediate biosynthesis. Proteins placed by automatic annotation (unreviewed entries).

Sub-pathway: 5-phospho-alpha-D-ribose 1-diphosphate from D-ribose 5-phosphate (route I)
Step 1 of 1: ribose-phosphate diphosphokinase (EC 2.7.6.1). Genes: prs (C9I94_00355, A0A2T3PD91)
  D-ribose 5-phosphate + ATP = 5-phospho-alpha-D-ribose 1-diphosphate + AMP + H(+) [RHEA:15609]

Not placed at a step:
Member: phosphopentomutase (EC 5.4.2.7). Genes: deoB (C9I94_12765, A0A0J8VDN0)
  2-deoxy-alpha-D-ribose 1-phosphate = 2-deoxy-D-ribose 5-phosphate [RHEA:27658]
  alpha-D-ribose 1-phosphate = D-ribose 5-phosphate [RHEA:18793]
